Tetrahydrofolate interconversion in Phaeoacremonium minimum UCRPA7

Class: One-carbon metabolism. Proteins placed by automatic annotation (unreviewed entries).

Member: glycine hydroxymethyltransferase (EC 2.1.2.1). Genes: UCRPA7_5014 (R8BJF0)
  (6R)-5,10-methylene-5,6,7,8-tetrahydrofolate + glycine + H2O = (6S)-5,6,7,8-tetrahydrofolate + L-serine [RHEA:15481]
Member: formate--tetrahydrofolate ligase (EC 6.3.4.3). Genes: UCRPA7_1000 (R8BVV1)
  (6S)-5,6,7,8-tetrahydrofolate + formate + ATP = (6R)-10-formyltetrahydrofolate + ADP + phosphate [RHEA:20221]
Other members. Genes: UCRPA7_6818 (R8BDU8), UCRPA7_3085 (R8BQ93)
